Dimethylallyl diphosphate biosynthesis in Streptomyces monashensis

Class: Isoprenoid biosynthesis. Proteins placed by automatic annotation (unreviewed entries).

Sub-pathway: dimethylallyl diphosphate from (2E)-4-hydroxy-3-methylbutenyl diphosphate
Step 1 of 1: 4-hydroxy-3-methylbut-2-enyl diphosphate reductase (EC 1.17.7.4). Genes: ispH (BIV23_43435, A0A1S2NZQ9)
  dimethylallyl diphosphate + 2 oxidized [2Fe-2S]-[ferredoxin] + H2O = (2E)-4-hydroxy-3-methylbut-2-enyl diphosphate + 2 reduced [2Fe-2S]-[ferredoxin] + 2 H(+) [RHEA:24825]
  isopentenyl diphosphate + 2 oxidized [2Fe-2S]-[ferredoxin] + H2O = (2E)-4-hydroxy-3-methylbut-2-enyl diphosphate + 2 reduced [2Fe-2S]-[ferredoxin] + 2 H(+) [RHEA:24488]

Sub-pathway: dimethylallyl diphosphate from isopentenyl diphosphate
Step 1 of 1: isopentenyl-diphosphate Delta-isomerase (EC 5.3.3.2). Genes: idi (BIV23_37605, A0A1S2PH22)
  isopentenyl diphosphate = dimethylallyl diphosphate [RHEA:23284]
